Pathway: One carbon pool by folate - Marinicella algicola
KEGG pathway mzw00670
Organism: Marinicella algicola (Prokaryotes > Bacteria > other Gammaproteobacteria > Marinicella)
Genes are placed on KEGG's reference pathway by orthology. The organism may not use every step.
Only part of this genome's gene assignments is listed here.
Class: Metabolism > Metabolism of cofactors and vitamins

Methionine degradation (module M00035, partly present)
1. L-Methionine => S-Adenosyl-L-methionine. Orthophosphate + Diphosphate + S-Adenosyl-L-methionine <=> ATP + L-Methionine + H2O (R00177, EC 2.5.1.6). Catalysed by S-adenosylmethionine synthetase: metK (PN837_006235).
2. S-Adenosyl-L-methionine => S-Adenosyl-L-homocysteine. Reaction R04858.
3. S-Adenosyl-L-homocysteine => L-Homocysteine. Reaction R00192.
4. L-Serine + L-Homocysteine => L-Cystathionine. L-Serine + L-Homocysteine <=> L-Cystathionine + H2O (R01290, EC 4.2.1.22). Catalysed by cystathionine beta-synthase: PN837_000865.

Further reactions
  Tetrahydrofolate <=> 5,10-Methylenetetrahydrofolate. [Protein]-S8-aminomethyldihydrolipoyllysine + Tetrahydrofolate <=> Dihydrolipoylprotein + 5,10-Methylenetetrahydrofolate + Ammonia (R04125, EC 2.1.2.10). Catalysed by glycine cleavage system T protein (aminomethyltransferase): gcvT (PN837_016665).
  5,10-Methenyltetrahydrofolate => Folinic acid. Folinic acid <=> 5,10-Methenyltetrahydrofolate + H2O (R02300, EC 2.1.2.10). Catalysed by glycine cleavage system T protein (aminomethyltransferase): gcvT.
